Lipopolysaccharide biosynthesis in Paraburkholderia rhizosphaerae

Class: Bacterial outer membrane biogenesis. Proteins placed by automatic annotation (unreviewed entries).

Member: 3-deoxy-8-phosphooctulonate synthase (EC 2.5.1.55). Genes: kdsA (BX592_11574, A0A4R8LKL4)
  D-arabinose 5-phosphate + phosphoenolpyruvate + H2O = 3-deoxy-alpha-D-manno-2-octulosonate-8-phosphate + phosphate [RHEA:14053]
